Pathway: Lipoic acid metabolism - Permianibacter aggregans
KEGG pathway pagr00785
Organism: Permianibacter aggregans (Prokaryotes > Bacteria > other Gammaproteobacteria > Permianibacter)
Genes are placed on KEGG's reference pathway by orthology. The organism may not use every step.
Class: Metabolism > Metabolism of cofactors and vitamins

Pyruvate oxidation, pyruvate => acetyl-CoA (module M00307, complete in this genome):
1) Pyruvate + Thiamin diphosphate => 2-(alpha-Hydroxyethyl)thiamine diphosphate. Pyruvate + Thiamin diphosphate <=> 2-(alpha-Hydroxyethyl)thiamine diphosphate + CO2 (R00014, EC 1.2.4.1). Catalysed by pyruvate dehydrogenase E1 component: aceE (E2H98_04730).
2) 2-(alpha-Hydroxyethyl)thiamine diphosphate + Enzyme N6-(lipoyl)lysine <=> [Dihydrolipoyllysine-residue acetyltransferase] S-acetyldihydrolipoyllysine + Thiamin diphosphate (R03270, EC 1.2.4.1). Catalysed by pyruvate dehydrogenase E1 component: aceE.
3) [Dihydrolipoyllysine-residue acetyltransferase] S-acetyldihydrolipoyllysine => Acetyl-CoA + Enzyme N6-(dihydrolipoyl)lysine. Acetyl-CoA + Enzyme N6-(dihydrolipoyl)lysine <=> CoA + [Dihydrolipoyllysine-residue acetyltransferase] S-acetyldihydrolipoyllysine (R02569, EC 2.3.1.12). Catalysed by pyruvate dehydrogenase E2 component (dihydrolipoyllysine-residue acetyltransferase): aceF (E2H98_04725).
* Alternative to steps 1-3: Pyruvate => Acetyl-CoA. Pyruvate + CoA + NAD+ <=> Acetyl-CoA + CO2 + NADH + H+ (R00209, EC 1.2.1.104). Catalysed by pyruvate dehydrogenase E1 component: aceE; dihydrolipoyl dehydrogenase: lpdA (E2H98_04720); pyruvate dehydrogenase E2 component (dihydrolipoyllysine-residue acetyltransferase): aceF.
4) Enzyme N6-(dihydrolipoyl)lysine <=> Enzyme N6-(lipoyl)lysine. Enzyme N6-(dihydrolipoyl)lysine + NAD+ <=> Enzyme N6-(lipoyl)lysine + NADH + H+ (R07618, EC 1.8.1.4). Catalysed by dihydrolipoyl dehydrogenase: lpdA.

Lipoic acid biosynthesis, plants and bacteria, octanoyl-ACP => dihydrolipoyl-E2/H (module M00881, complete in this genome):
1) Octanoyl-[acp] => [Lipoyl-carrier protein E2]-N6-octanoyl-L-lysine. Octanoyl-[acp] + Lipoyl-carrier protein E2 <=> [Lipoyl-carrier protein E2]-N6-octanoyl-L-lysine + Acyl-carrier protein (R12427, EC 2.3.1.181). Catalysed by lipoyl(octanoyl) transferase: lipB (E2H98_06315).
2) [Lipoyl-carrier protein E2]-N6-octanoyl-L-lysine => Enzyme N6-(dihydrolipoyl)lysine. [Lipoyl-carrier protein E2]-N6-octanoyl-L-lysine + [Fe-S] cluster scaffold protein carrying a [4Fe-4S]2+ cluster + 2 S-Adenosyl-L-methionine + 2 Reduced [2Fe-2S] ferredoxin + 8 H+ <=> Enzyme N6-(dihydrolipoyl)lysine + [Fe-S] cluster scaffold protein + 2 Hydrogen sulfide + 4 Fe2+ + 2 L-Methionine + 2 5'-Deoxyadenosine + 2 Oxidized [2Fe-2S] ferredoxin (R12423, EC 2.8.1.8). Catalysed by lipoyl synthase: lipA (E2H98_06310).
3) From the substrate of step 1: Octanoyl-[acp] => [Glycine cleavage system H]-N6-octanoyl-L-lysine. Octanoyl-[acp] + Glycine cleavage system H <=> [Glycine cleavage system H]-N6-octanoyl-L-lysine + Acyl-carrier protein (R12428, EC 2.3.1.181). Catalysed by lipoyl(octanoyl) transferase: lipB.
4) [Glycine cleavage system H]-N6-octanoyl-L-lysine => Dihydrolipoylprotein. [Glycine cleavage system H]-N6-octanoyl-L-lysine + [Fe-S] cluster scaffold protein carrying a [4Fe-4S]2+ cluster + 2 S-Adenosyl-L-methionine + 2 Reduced [2Fe-2S] ferredoxin + 8 H+ <=> Dihydrolipoylprotein + [Fe-S] cluster scaffold protein + 2 Hydrogen sulfide + 4 Fe2+ + 2 L-Methionine + 2 5'-Deoxyadenosine + 2 Oxidized [2Fe-2S] ferredoxin (R12424, EC 2.8.1.8). Catalysed by lipoyl synthase: lipA.

Glycine cleavage system (module M00621, complete in this genome):
1) Glycine + Lipoylprotein <=> [Protein]-S8-aminomethyldihydrolipoyllysine + CO2 (R03425, EC 1.4.4.2). Catalysed by glycine cleavage system P protein (glycine dehydrogenase): gcvP (E2H98_11835).
2) [Protein]-S8-aminomethyldihydrolipoyllysine + Tetrahydrofolate <=> Dihydrolipoylprotein + 5,10-Methylenetetrahydrofolate + Ammonia (R04125, EC 2.1.2.10). Catalysed by glycine cleavage system T protein (aminomethyltransferase): gcvT (E2H98_11825).
3) Dihydrolipoylprotein <=> Lipoylprotein. Dihydrolipoylprotein + NAD+ <=> Lipoylprotein + NADH + H+ (R03815, EC 1.8.1.4). Catalysed by dihydrolipoyl dehydrogenase: lpdA.
4) From the substrate of step 2: Glycine + Tetrahydrofolate => Ammonia + 5,10-Methylenetetrahydrofolate. Glycine + Tetrahydrofolate + NAD+ <=> 5,10-Methylenetetrahydrofolate + Ammonia + CO2 + NADH + H+ (R01221, EC 1.4.1.27). Catalysed by glycine cleavage system P protein (glycine dehydrogenase): gcvP; dihydrolipoyl dehydrogenase: lpdA; glycine cleavage system T protein (aminomethyltransferase): gcvT; glycine cleavage system H protein: gcvH (E2H98_11830).

Further reactions:
* Links Enzyme N6-(dihydrolipoyl)lysine + 2-Methylpropanoyl-CoA and [Dihydrolipoyllysine-residue (2-methylpropanoyl)transferase] S-(2-methylpropanoyl)dihydrolipoyllysine. 2-Methylpropanoyl-CoA + Enzyme N6-(dihydrolipoyl)lysine <=> CoA + [Dihydrolipoyllysine-residue (2-methylpropanoyl)transferase] S-(2-methylpropanoyl)dihydrolipoyllysine (R02662, EC 2.3.1.168). Catalysed by 2-oxoisovalerate dehydrogenase E2 component (dihydrolipoyl transacylase): E2H98_00980.
* Links Enzyme N6-(dihydrolipoyl)lysine + (S)-2-Methylbutanoyl-CoA and [Dihydrolipoyllysine-residue (2-methylpropanoyl)transferase] S-(2-methylbutanoyl)dihydrolipoyllysine. (S)-2-Methylbutanoyl-CoA + Enzyme N6-(dihydrolipoyl)lysine <=> CoA + [Dihydrolipoyllysine-residue (2-methylpropanoyl)transferase] S-(2-methylbutanoyl)dihydrolipoyllysine (R03174, EC 2.3.1.168). Catalysed by 2-oxoisovalerate dehydrogenase E2 component (dihydrolipoyl transacylase): E2H98_00980.
* Links Enzyme N6-(dihydrolipoyl)lysine + 3-Methylbutanoyl-CoA and [Dihydrolipoyllysine-residue (2-methylpropanoyl)transferase] S-(3-methylbutanoyl)dihydrolipoyllysine. 3-Methylbutanoyl-CoA + Enzyme N6-(dihydrolipoyl)lysine <=> CoA + [Dihydrolipoyllysine-residue (2-methylpropanoyl)transferase] S-(3-methylbutanoyl)dihydrolipoyllysine (R04097, EC 2.3.1.168). Catalysed by 2-oxoisovalerate dehydrogenase E2 component (dihydrolipoyl transacylase): E2H98_00980.
* 2-Oxoglutarate + Thiamin diphosphate => 3-Carboxy-1-hydroxypropyl-ThPP. 2-Oxoglutarate + Thiamin diphosphate <=> 3-Carboxy-1-hydroxypropyl-ThPP + CO2 (R00621, EC 1.2.4.2). Catalysed by 2-oxoglutarate dehydrogenase E1 component: E2H98_01610.
* 3-Carboxy-1-hydroxypropyl-ThPP + Enzyme N6-(lipoyl)lysine <=> [Dihydrolipoyllysine-residue succinyltransferase] S-succinyldihydrolipoyllysine + Thiamin diphosphate (R03316, EC 1.2.4.2). Catalysed by 2-oxoglutarate dehydrogenase E1 component: E2H98_01610.
* Links Thiamin diphosphate + 3-Methyl-2-oxobutanoic acid and 2-Methyl-1-hydroxypropyl-ThPP. 3-Methyl-2-oxobutanoic acid + Thiamin diphosphate <=> 2-Methyl-1-hydroxypropyl-ThPP + CO2 (R07599, EC 1.2.4.4). Catalysed by 2-oxoisovalerate dehydrogenase E1 component subunit alpha: pdhA (E2H98_00970); 2-oxoisovalerate dehydrogenase E1 component subunit beta: E2H98_00975; 2-oxoisovalerate dehydrogenase E1 component: E2H98_02040.
* Links 2-Methyl-1-hydroxypropyl-ThPP + Enzyme N6-(lipoyl)lysine and Thiamin diphosphate + [Dihydrolipoyllysine-residue (2-methylpropanoyl)transferase] S-(2-methylpropanoyl)dihydrolipoyllysine. 2-Methyl-1-hydroxypropyl-ThPP + Enzyme N6-(lipoyl)lysine <=> [Dihydrolipoyllysine-residue (2-methylpropanoyl)transferase] S-(2-methylpropanoyl)dihydrolipoyllysine + Thiamin diphosphate (R07600, EC 1.2.4.4). Catalysed by 2-oxoisovalerate dehydrogenase E1 component subunit alpha: pdhA; 2-oxoisovalerate dehydrogenase E1 component subunit beta: E2H98_00975; 2-oxoisovalerate dehydrogenase E1 component: E2H98_02040.
* Links Thiamin diphosphate + 4-Methyl-2-oxopentanoate and 3-Methyl-1-hydroxybutyl-ThPP. 4-Methyl-2-oxopentanoate + Thiamin diphosphate <=> 3-Methyl-1-hydroxybutyl-ThPP + CO2 (R07601, EC 1.2.4.4). Catalysed by 2-oxoisovalerate dehydrogenase E1 component subunit alpha: pdhA; 2-oxoisovalerate dehydrogenase E1 component subunit beta: E2H98_00975; 2-oxoisovalerate dehydrogenase E1 component: E2H98_02040.
* Links 3-Methyl-1-hydroxybutyl-ThPP + Enzyme N6-(lipoyl)lysine and Thiamin diphosphate + [Dihydrolipoyllysine-residue (2-methylpropanoyl)transferase] S-(3-methylbutanoyl)dihydrolipoyllysine. 3-Methyl-1-hydroxybutyl-ThPP + Enzyme N6-(lipoyl)lysine <=> [Dihydrolipoyllysine-residue (2-methylpropanoyl)transferase] S-(3-methylbutanoyl)dihydrolipoyllysine + Thiamin diphosphate (R07602, EC 1.2.4.4). Catalysed by 2-oxoisovalerate dehydrogenase E1 component subunit alpha: pdhA; 2-oxoisovalerate dehydrogenase E1 component subunit beta: E2H98_00975; 2-oxoisovalerate dehydrogenase E1 component: E2H98_02040.
* Links Thiamin diphosphate + (S)-3-Methyl-2-oxopentanoic acid and 2-Methyl-1-hydroxybutyl-ThPP. (S)-3-Methyl-2-oxopentanoic acid + Thiamin diphosphate <=> 2-Methyl-1-hydroxybutyl-ThPP + CO2 (R07603, EC 1.2.4.4). Catalysed by 2-oxoisovalerate dehydrogenase E1 component subunit alpha: pdhA; 2-oxoisovalerate dehydrogenase E1 component subunit beta: E2H98_00975; 2-oxoisovalerate dehydrogenase E1 component: E2H98_02040.
* Links 2-Methyl-1-hydroxybutyl-ThPP + Enzyme N6-(lipoyl)lysine and Thiamin diphosphate + [Dihydrolipoyllysine-residue (2-methylpropanoyl)transferase] S-(2-methylbutanoyl)dihydrolipoyllysine. 2-Methyl-1-hydroxybutyl-ThPP + Enzyme N6-(lipoyl)lysine <=> [Dihydrolipoyllysine-residue (2-methylpropanoyl)transferase] S-(2-methylbutanoyl)dihydrolipoyllysine + Thiamin diphosphate (R07604, EC 1.2.4.4). Catalysed by 2-oxoisovalerate dehydrogenase E1 component subunit alpha: pdhA; 2-oxoisovalerate dehydrogenase E1 component subunit beta: E2H98_00975; 2-oxoisovalerate dehydrogenase E1 component: E2H98_02040.
* [Dihydrolipoyllysine-residue succinyltransferase] S-glutaryldihydrolipoyllysine => Enzyme N6-(dihydrolipoyl)lysine + Glutaryl-CoA. Glutaryl-CoA + Enzyme N6-(dihydrolipoyl)lysine <=> CoA + [Dihydrolipoyllysine-residue succinyltransferase] S-glutaryldihydrolipoyllysine (R02571, EC 2.3.1.61). Catalysed by 2-oxoglutarate dehydrogenase E2 component (dihydrolipoamide succinyltransferase): odhB (E2H98_01605).
* [Dihydrolipoyllysine-residue succinyltransferase] S-succinyldihydrolipoyllysine => Succinyl-CoA + Enzyme N6-(dihydrolipoyl)lysine. Succinyl-CoA + Enzyme N6-(dihydrolipoyl)lysine <=> CoA + [Dihydrolipoyllysine-residue succinyltransferase] S-succinyldihydrolipoyllysine (R02570, EC 2.3.1.61). Catalysed by 2-oxoglutarate dehydrogenase E2 component (dihydrolipoamide succinyltransferase): odhB.

Modules complete in this genome:
* Glycine cleavage system (M00621)
* Pyruvate oxidation, pyruvate => acetyl-CoA (M00307)
* Lipoic acid biosynthesis, plants and bacteria, octanoyl-ACP => dihydrolipoyl-E2/H (M00881)
